Hypericibacter-adhaerens (paromita98/RECONSTRUCTION-OF-GENOME-SCALE-METABOLIC-MODEL): platensimycin biosynthesis
Organism: Hypericibacter adhaerens
62 reactions and 8 genes.

1. ATP:L-aspartate 4-phosphotransferase (rxn00337_c0), EC 2.7.2.4
   ATP + L-Aspartate <=> ADP + 4-Phospho-L-aspartate  (cytosol)
   Genes: NZ_CP042582_1_4710278_4709094
   KEGG R00480; MetaNetX MNXR96085

2. L-Aspartate-4-semialdehyde:NADP+ oxidoreductase (phosphorylating) (rxn01643_c0), EC 1.2.1.11
   Phosphate + NADP + L-Aspartate4-semialdehyde <=> H+ + NADPH + 4-Phospho-L-aspartate  (cytosol)
   Genes: NZ_CP042582_1_5254700_5253717
   KEGG R02291; MetaNetX MNXR96039

3. Succinyl-CoA:acetyl-CoA C-acyltransferase (rxn00598_c0), EC 2.3.1.9, 2.3.1.16
   CoA + 3-Oxoadipyl-CoA => Acetyl-CoA + Succinyl-CoA  (cytosol)
   Genes: NZ_CP042582_1_4502391_4503671 or NZ_CP042582_1_4973085_4971922
   KEGG R00829; MetaNetX MNXR94967

4. acetyl-CoA:propanoyl-CoA 2-C-acetyltransferase (rxn00676_c0), EC 2.3.1.9, 2.3.1.16
   Acetyl-CoA + Propionyl-CoA <=> CoA + 2-Methylacetoacetyl-CoA  (cytosol)
   Genes: NZ_CP042582_1_4502391_4503671 or NZ_CP042582_1_4973085_4971922
   KEGG R00927; MetaNetX MNXR95195

5. butanoyl-CoA:acetyl-CoA C-butanoyltransferase (rxn00874_c0), EC 2.3.1.9, 2.3.1.16
   Acetyl-CoA + Butyryl-CoA <=> CoA + 3-Oxohexanoyl-CoA  (cytosol)
   Genes: NZ_CP042582_1_4502391_4503671 or NZ_CP042582_1_4973085_4971922
   KEGG R01177; MetaNetX MNXR95196

6. (S)-Hydroxyhexanoyl-CoA:NAD+ oxidoreductase (rxn03249_c0), EC 1.1.1.35
   NAD + (S)-Hydroxyhexanoyl-CoA <=> H+ + NADH + 3-Oxohexanoyl-CoA  (cytosol)
   Genes: NZ_CP042582_1_2038860_2039690 or NZ_CP042582_1_4930486_4931340
   KEGG R04748; MetaNetX MNXR100543

7. Octanoyl-CoA:acetyl-CoA C-acyltransferase (rxn02680_c0), EC 2.3.1.9, 2.3.1.16
   Acetyl-CoA + Octanoyl-CoA <=> CoA + 3-Oxodecanoyl-CoA  (cytosol)
   Genes: NZ_CP042582_1_4502391_4503671 or NZ_CP042582_1_4973085_4971922
   KEGG R03778; MetaNetX MNXR95198

8. (S)-Hydroxydecanoyl-CoA:NAD+ oxidoreductase (rxn03244_c0), EC 1.1.1.35
   NAD + (S)-Hydroxydecanoyl-CoA <=> H+ + NADH + 3-Oxodecanoyl-CoA  (cytosol)
   Genes: NZ_CP042582_1_2038860_2039690 or NZ_CP042582_1_4930486_4931340
   KEGG R04743; MetaNetX MNXR100545

9. myristoyl-CoA:acetylCoA C-myristoyltransferase (rxn02804_c0), EC 2.3.1.9, 2.3.1.16
   Acetyl-CoA + Myristoyl-CoA <=> CoA + 3-Oxopalmitoyl-CoA  (cytosol)
   Genes: NZ_CP042582_1_4502391_4503671 or NZ_CP042582_1_4973085_4971922
   KEGG R03991; MetaNetX MNXR95203

10. (S)-3-Hydroxyhexadecanoyl-CoA:NAD+ oxidoreductase (rxn03239_c0), EC 1.1.1.35
   NAD + (S)-3-Hydroxyhexadecanoyl-CoA <=> H+ + NADH + 3-Oxopalmitoyl-CoA  (cytosol)
   Genes: NZ_CP042582_1_2038860_2039690 or NZ_CP042582_1_4930486_4931340
   KEGG R04737; MetaNetX MNXR100548

11. Decanoyl-CoA:acetyl-CoA C-acyltransferase (rxn03243_c0), EC 2.3.1.9, 2.3.1.16
   Acetyl-CoA + Decanoyl-CoA <=> CoA + 3-Oxododecanoyl-CoA  (cytosol)
   Genes: NZ_CP042582_1_4502391_4503671 or NZ_CP042582_1_4973085_4971922
   KEGG R04742; MetaNetX MNXR95200

12. (S)-3-Hydroxydodecanoyl-CoA:NAD+ oxidoreductase (rxn03242_c0), EC 1.1.1.35
   NAD + (S)-3-Hydroxydodecanoyl-CoA <=> H+ + NADH + 3-Oxododecanoyl-CoA  (cytosol)
   Genes: NZ_CP042582_1_2038860_2039690 or NZ_CP042582_1_4930486_4931340
   KEGG R04741; MetaNetX MNXR100546

13. Hexanoyl-CoA:acetyl-CoA C-acyltransferase (rxn03248_c0), EC 2.3.1.9, 2.3.1.16
   Acetyl-CoA + Hexanoyl-CoA <=> CoA + 3-Oxooctanoyl-CoA  (cytosol)
   Genes: NZ_CP042582_1_4502391_4503671 or NZ_CP042582_1_4973085_4971922
   KEGG R04747; MetaNetX MNXR109092

14. (S)-Hydroxyoctanoyl-CoA:NAD+ oxidoreductase (rxn03246_c0), EC 1.1.1.35
   NAD + (S)-Hydroxyoctanoyl-CoA <=> H+ + NADH + 3-Oxooctanoyl-CoA  (cytosol)
   Genes: NZ_CP042582_1_2038860_2039690 or NZ_CP042582_1_4930486_4931340
   KEGG R04745; MetaNetX MNXR100544

15. rxn03796 (rxn03796_c0), EC 2.3.1.9, 2.3.1.16
   CoA + Benzoyl acetyl-CoA <=> H+ + Acetyl-CoA + Benzoyl-CoA  (cytosol)
   Genes: NZ_CP042582_1_4502391_4503671 or NZ_CP042582_1_4973085_4971922
   KEGG R05506; MetaNetX MNXR109642

16. Acyl-CoA:acetyl-CoA C-acyltransferase (rxn05831_c0), EC 2.3.1.9, 2.3.1.16
   Acetyl-CoA + Acyl-CoA <=> CoA + 3-Oxoacyl-CoA  (cytosol)
   Genes: NZ_CP042582_1_4502391_4503671 or NZ_CP042582_1_4973085_4971922
   KEGG R00391; MetaNetX MNXR100928

17. (3S)-3-Hydroxyacyl-CoA:NAD+ oxidoreductase (rxn06037_c0), EC 1.1.1.35
   NAD + (S)-3-Hydroxyacyl-CoA <=> H+ + NADH + 3-Oxoacyl-CoA  (cytosol)
   Genes: NZ_CP042582_1_2038860_2039690 or NZ_CP042582_1_4930486_4931340
   KEGG R01778; MetaNetX MNXR100551

18. Lauroyl-CoA:acetyl-CoA C-acyltransferase (rxn06510_c0), EC 2.3.1.9, 2.3.1.16
   Acetyl-CoA + Lauroyl-CoA <=> CoA + 3-Oxotetradecanoyl-CoA  (cytosol)
   Genes: NZ_CP042582_1_4502391_4503671 or NZ_CP042582_1_4973085_4971922
   KEGG R03858; MetaNetX MNXR95201

19. (S)-3-Hydroxytetradecanoyl-CoA:NAD+ oxidoreductase (rxn06777_c0), EC 1.1.1.35
   H+ + NADH + 3-Oxotetradecanoyl-CoA => NAD + (S)-3-Hydroxytetradecanoyl-CoA  (cytosol)
   Genes: NZ_CP042582_1_2038860_2039690 or NZ_CP042582_1_4930486_4931340
   KEGG R04739; MetaNetX MNXR100547

20. (S)-3-Hydroxytetradecanoyl-CoA hydro-lyase (rxn03241_c0), EC 4.2.1.17
   (S)-3-Hydroxytetradecanoyl-CoA <=> H2O + (2E)-Tetradecenoyl-CoA  (cytosol)
   Genes: NZ_CP042582_1_5863069_5863842
   KEGG R04740; MetaNetX MNXR97891

21. rxn07681 (rxn07681_c0), EC 2.3.1.9, 2.3.1.16
   Acetyl-CoA + OPC6-CoA <=> CoA + 3-Oxo-OPC8-CoA  (cytosol)
   Genes: NZ_CP042582_1_4502391_4503671 or NZ_CP042582_1_4973085_4971922
   KEGG R07891; MetaNetX MNXR111474

22. rxn07680 (rxn07680_c0), EC 1.1.1.35
   NAD + 3-Hydroxy-OPC8-CoA <=> H+ + NADH + 3-Oxo-OPC8-CoA  (cytosol)
   Genes: NZ_CP042582_1_2038860_2039690 or NZ_CP042582_1_4930486_4931340
   KEGG R07890; MetaNetX MNXR111473

23. rxn07685 (rxn07685_c0), EC 2.3.1.9, 2.3.1.16
   Acetyl-CoA + OPC4-CoA <=> CoA + 3-Oxo-OPC6-CoA  (cytosol)
   Genes: NZ_CP042582_1_4502391_4503671 or NZ_CP042582_1_4973085_4971922
   KEGG R07895; MetaNetX MNXR111478

24. rxn07684 (rxn07684_c0), EC 1.1.1.35
   NAD + 3-Hydroxy-OPC6-CoA <=> H+ + NADH + 3-Oxo-OPC6-CoA  (cytosol)
   Genes: NZ_CP042582_1_2038860_2039690 or NZ_CP042582_1_4930486_4931340
   KEGG R07894; MetaNetX MNXR111477

25. rxn07689 (rxn07689_c0), EC 2.3.1.9, 2.3.1.16
   Acetyl-CoA + (+)-7-Isojasmonic acid CoA <=> CoA + 3-Oxo-OPC4-CoA  (cytosol)
   Genes: NZ_CP042582_1_4502391_4503671 or NZ_CP042582_1_4973085_4971922
   KEGG R07899; MetaNetX MNXR111482

26. rxn07688 (rxn07688_c0), EC 1.1.1.35
   NAD + 3-Hydroxy-OPC4-CoA <=> H+ + NADH + 3-Oxo-OPC4-CoA  (cytosol)
   Genes: NZ_CP042582_1_2038860_2039690 or NZ_CP042582_1_4930486_4931340
   KEGG R07898; MetaNetX MNXR111481

27. rxn07727 (rxn07727_c0), EC 2.3.1.9, 2.3.1.16
   Acetyl-CoA + (4Z,7Z,10Z,13Z,16Z,19Z)-Docosahexaenoyl-CoA <=> CoA + (6Z,9Z,12Z,15Z,18Z,21Z)-3-Oxotetracosahexa-6,9,12,15,18,21-enoyl-CoA  (cytosol)
   Genes: NZ_CP042582_1_4502391_4503671 or NZ_CP042582_1_4973085_4971922
   KEGG R07937; MetaNetX MNXR111520

28. rxn07743 (rxn07743_c0), EC 2.3.1.9, 2.3.1.16
   Acetyl-CoA + (4Z,7Z,10Z,13Z,16Z)-Docosapentaenoyl-CoA <=> CoA + (6Z,9Z,12Z,15Z,18Z)-3-Oxotetracosapenta-6,9,12,15,18-enoyl-CoA  (cytosol)
   Genes: NZ_CP042582_1_4502391_4503671 or NZ_CP042582_1_4973085_4971922
   KEGG R07953; MetaNetX MNXR111536

29. 7-methyl-3-oxo-6-octenoyl-CoA:acetyl-CoA C-acyltransferase (rxn07880_c0), EC 2.3.1.9, 2.3.1.16
   CoA + 7-Methyl-3-oxo-6-octenoyl-CoA <=> Acetyl-CoA + 5-Methylhex-4-enoyl-CoA  (cytosol)
   Genes: NZ_CP042582_1_4502391_4503671 or NZ_CP042582_1_4973085_4971922
   KEGG R08091; MetaNetX MNXR111670

30. 3-methylcrotonyl-CoA:acetyl-CoA C-acyltransferase (rxn07884_c0), EC 2.3.1.9, 2.3.1.16
   CoA + 5-Methyl-3-oxo-4-hexenoyl-CoA <=> H+ + Acetyl-CoA + Dimethylacryloyl-CoA  (cytosol)
   Genes: NZ_CP042582_1_4502391_4503671 or NZ_CP042582_1_4973085_4971922
   KEGG R08095; MetaNetX MNXR111674

31. 3-Hydroxyisopentyl-CoA hydro-lyase (rxn02888_c0), EC 4.2.1.17
   3-Hydroxyisovaleryl-CoA <=> H2O + H+ + Dimethylacryloyl-CoA  (cytosol)
   Genes: NZ_CP042582_1_5863069_5863842
   KEGG R04137; MetaNetX MNXR97882

32. (S)-3-Hydroxybutanoyl-CoA:NAD+ oxidoreductase (rxn01451_c0), EC 1.1.1.35
   NAD + (S)-3-Hydroxybutyryl-CoA <=> H+ + NADH + Acetoacetyl-CoA  (cytosol)
   Genes: NZ_CP042582_1_2038860_2039690 or NZ_CP042582_1_4930486_4931340
   KEGG R01975; MetaNetX MNXR100541

33. 3-Hydroxypropionyl-CoA hydro-lyase (rxn02181_c0), EC 4.2.1.17
   3-Hydroxypropanoyl-CoA <=> H2O + Acrylyl-CoA  (cytosol)
   Genes: NZ_CP042582_1_5863069_5863842
   KEGG R03045; MetaNetX MNXR100691

34. (S)-3-Hydroxydodecanoyl-CoA hydro-lyase (rxn02911_c0), EC 4.2.1.17
   (S)-3-Hydroxydodecanoyl-CoA <=> H2O + (2E)-Dodecenoyl-CoA  (cytosol)
   Genes: NZ_CP042582_1_5863069_5863842
   KEGG R04170; MetaNetX MNXR97890

35. (2S,3S)-3-Hydroxy-2-methylbutanoyl-CoA hydro-liase (rxn02934_c0), EC 4.2.1.17
   2-methyl-3-hydroxy-butyryl-CoA <=> H2O + Tiglyl-CoA  (cytosol)
   Genes: NZ_CP042582_1_5863069_5863842
   KEGG R04204; MetaNetX MNXR97894

36. Enoyl-CoA-hydratase-1 (rxn13450_c0), EC 4.2.1.17
   H2O + H+ + Tiglyl-CoA <=> 3-Hydroxy-2-methyl-butyryl-CoA  (cytosol)
   Genes: NZ_CP042582_1_5863069_5863842

37. (S)-3-Hydroxyisobutyryl-CoA hydro-lyase (rxn02949_c0), EC 4.2.1.17
   H2O + Methacrylyl-CoA <=> (S)-3-Hydroxyisobutyryl-CoA  (cytosol)
   Genes: NZ_CP042582_1_5863069_5863842
   MetaNetX MNXR97885

38. (S)-3-Hydroxyhexadecanoyl-CoA hydro-lyase (rxn03240_c0), EC 4.2.1.17
   (S)-3-Hydroxyhexadecanoyl-CoA <=> H2O + (2E)-Hexadecenoyl-CoA  (cytosol)
   Genes: NZ_CP042582_1_5863069_5863842
   KEGG R04738; MetaNetX MNXR97892

39. (S)-Hydroxydecanoyl-CoA hydro-lyase (rxn03245_c0), EC 4.2.1.17
   (S)-Hydroxydecanoyl-CoA <=> H2O + (2E)-Decenoyl-CoA  (cytosol)
   Genes: NZ_CP042582_1_5863069_5863842
   KEGG R04744; MetaNetX MNXR97889

40. (S)-Hydroxyoctanoyl-CoA hydro-lyase (rxn03247_c0), EC 4.2.1.17
   (S)-Hydroxyoctanoyl-CoA <=> H2O + (2E)-Octenoyl-CoA  (cytosol)
   Genes: NZ_CP042582_1_5863069_5863842
   KEGG R04746; MetaNetX MNXR97888

41. (S)-Hydroxyhexanoyl-CoA hydro-lyase (rxn03250_c0), EC 4.2.1.17
   (S)-Hydroxyhexanoyl-CoA <=> H2O + (2E)-Hexenoyl-CoA  (cytosol)
   Genes: NZ_CP042582_1_5863069_5863842
   KEGG R04749; MetaNetX MNXR97886

42. 3alpha,7alpha,24-trihydroxy-5beta-cholestanoyl-CoA:NAD+ oxidoreductase (rxn03287_c0), EC 1.1.1.35
   NAD + 3alpha,7alpha,24-Trihydroxy-5beta-cholestanoyl-CoA <=> H+ + NADH + 3alpha,7alpha-Dihydroxy-5beta-24-oxocholestanoyl-CoA  (cytosol)
   Genes: NZ_CP042582_1_2038860_2039690 or NZ_CP042582_1_4930486_4931340
   KEGG R04810; MetaNetX MNXR109134

43. acetyl-CoA C-acyltransferase, putative / 3-ketoacyl-CoA thiolase, putative (rxn03288_c0), EC 2.3.1.9, 2.3.1.16
   CoA + 3alpha,7alpha-Dihydroxy-5beta-24-oxocholestanoyl-CoA => Propionyl-CoA + Chenodeoxyglycocholoyl-CoA  (cytosol)
   Genes: NZ_CP042582_1_4502391_4503671 or NZ_CP042582_1_4973085_4971922

44. 3alpha,7alpha,12alpha,24-tetrahydroxy-5beta-cholestanoyl-CoA:NAD+ oxidoreductase (rxn03289_c0), EC 1.1.1.35
   NAD + 3alpha,7alpha,12alpha,24-Tetrahydroxy-5beta-cholestanoyl-CoA <=> H+ + NADH + 3alpha,7alpha,12alpha-Trihydroxy-5beta-24-oxocholestanoyl-CoA  (cytosol)
   Genes: NZ_CP042582_1_2038860_2039690 or NZ_CP042582_1_4930486_4931340
   KEGG R04812; MetaNetX MNXR109136

45. 3alpha,7alpha,12alpha,24-tetrahydroxy-5beta-cholestanoyl-CoA:NAD+ oxidoreductase (rxn15495_c0), EC 1.1.1.35
   NAD + (24R,25R)-3alpha,7alpha,12alpha,24-Tetrahydroxy-5beta-cholestan-26- oyl-CoA <=> H+ + NADH + 3alpha,7alpha,12alpha-Trihydroxy-5beta-24-oxocholestanoyl-CoA  (cytosol)
   Genes: NZ_CP042582_1_2038860_2039690 or NZ_CP042582_1_4930486_4931340

46. (3S)-3-Hydroxyacyl-CoA:NAD+ oxidoreductase (rxn03860_c0), EC 1.1.1.35
   NAD + (Hydroxymethylphenyl)succinyl-CoA <=> H+ + NADH + Benzoylsuccinyl-CoA  (cytosol)
   Genes: NZ_CP042582_1_2038860_2039690 or NZ_CP042582_1_4930486_4931340
   KEGG R05575; MetaNetX MNXR109693

47. cis-2-Methyl-5-isopropylhexa-2,5-dienoyl-CoA hydro-lyase (rxn04274_c0), EC 4.2.1.17
   H2O + cis-2-Methyl-5-isopropylhexa-2,5-dienoyl-CoA <=> 3-Hydroxy-2,6-dimethyl-5-methylene-heptanoyl-CoA  (cytosol)
   Genes: NZ_CP042582_1_5863069_5863842
   KEGG R06411; MetaNetX MNXR110228

48. trans-2-Methyl-5-isopropylhexa-2,5-dienoyl-CoA hydro-lyase (rxn04275_c0), EC 4.2.1.17
   H2O + trans-2-Methyl-5-isopropylhexa-2,5-dienoyl-CoA <=> 3-Hydroxy-2,6-dimethyl-5-methylene-heptanoyl-CoA  (cytosol)
   Genes: NZ_CP042582_1_5863069_5863842
   KEGG R06412; MetaNetX MNXR110229

49. (S)-3-hydroxyacyl-CoA:NAD+ oxidoreductase (rxn04750_c0), EC 1.1.1.35
   H+ + NADH + 3-Oxoadipyl-CoA => NAD + (3S)-3-Hydroxyadipyl-CoA  (cytosol)
   Genes: NZ_CP042582_1_2038860_2039690 or NZ_CP042582_1_4930486_4931340
   KEGG R06941; MetaNetX MNXR100555

50. (3S)-3-hydroxyacyl-CoA hydro-lyase (rxn04751_c0), EC 4.2.1.17
   H2O + 5-Carboxy-2-pentenoyl-CoA <=> H+ + (3S)-3-Hydroxyadipyl-CoA  (cytosol)
   Genes: NZ_CP042582_1_5863069_5863842
   MetaNetX MNXR110666

51. (3S)-3-Hydroxyacyl-CoA hydro-lyase (rxn06216_c0), EC 4.2.1.17
   (S)-3-Hydroxyacyl-CoA <=> H2O + trans-2-Enoyl-CoA  (cytosol)
   Genes: NZ_CP042582_1_5863069_5863842
   KEGG R02685; MetaNetX MNXR107667

52. (3R)-3-Hydroxyacyl-CoA hydro-lyase (rxn06347_c0), EC 4.2.1.17
   (R)-3-Hydroxyacyl-CoA <=> H2O + cis-2,3-Dehydroacyl-CoA  (cytosol)
   Genes: NZ_CP042582_1_5863069_5863842
   KEGG R03224; MetaNetX MNXR108030

53. rxn07679 (rxn07679_c0), EC 4.2.1.17
   3-Hydroxy-OPC8-CoA <=> H2O + trans-2-Enoyl-OPC8-CoA  (cytosol)
   Genes: NZ_CP042582_1_5863069_5863842
   KEGG R07889; MetaNetX MNXR111472

54. rxn07683 (rxn07683_c0), EC 4.2.1.17
   3-Hydroxy-OPC6-CoA <=> H2O + trans-2-Enoyl-OPC6-CoA  (cytosol)
   Genes: NZ_CP042582_1_5863069_5863842
   KEGG R07893; MetaNetX MNXR111476

55. rxn07687 (rxn07687_c0), EC 4.2.1.17
   3-Hydroxy-OPC4-CoA <=> H2O + trans-2-Enoyl-OPC4-CoA  (cytosol)
   Genes: NZ_CP042582_1_5863069_5863842
   KEGG R07897; MetaNetX MNXR111480

56. 3-hydroxy-5-methylhex-4-enoyl-CoA hydro-lyase (rxn07882_c0), EC 4.2.1.17
   H2O + (2E)-5-Methylhexa-2,4-dienoyl-CoA <=> 3-Hydroxy-5-methylhex-4-enoyl-CoA  (cytosol)
   Genes: NZ_CP042582_1_5863069_5863842
   KEGG R08093; MetaNetX MNXR111672

57. 3-hydroxy-5-methylhex-4-enoyl-CoA:NAD+ oxidoreductase (rxn07883_c0), EC 1.1.1.35
   NAD + 3-Hydroxy-5-methylhex-4-enoyl-CoA <=> H+ + NADH + 5-Methyl-3-oxo-4-hexenoyl-CoA  (cytosol)
   Genes: NZ_CP042582_1_2038860_2039690 or NZ_CP042582_1_4930486_4931340
   KEGG R08094; MetaNetX MNXR111673

58. 3-hydroxyacyl-CoA dehydratase (3-hydroxyoctadecanoyl-CoA) (rxn08413_c0), EC 4.2.1.17
   (S)-3-Hydroxyoctadecanoyl-CoA <=> H2O + (2E)-Octadecenoyl-CoA  (cytosol)
   Genes: NZ_CP042582_1_5863069_5863842

59. 3-hydroxyacyl-CoA dehydrogenase (3-oxooctadecanoyl-CoA) (rxn08700_c0), EC 1.1.1.35
   NAD + (S)-3-Hydroxyoctadecanoyl-CoA => H+ + NADH + 3-Oxostearoyl-CoA  (cytosol)
   Genes: NZ_CP042582_1_2038860_2039690 or NZ_CP042582_1_4930486_4931340

60. 3-ketoacyl-CoA thiolase (rxn08767_c0), EC 2.3.1.9, 2.3.1.16
   CoA + 3-Oxostearoyl-CoA => H+ + Acetyl-CoA + Palmitoyl-CoA  (cytosol)
   Genes: NZ_CP042582_1_4502391_4503671 or NZ_CP042582_1_4973085_4971922

61. Enoyl-CoA hydratase (rxn11152_c0), EC 4.2.1.17
   H2O + H+ + Methacrylyl-CoA <=> 3-Hydroxyisobutyryl-CoA  (cytosol)
   Genes: NZ_CP042582_1_5863069_5863842

62. 3-Hydroxy-2-methylpropanoate:NAD+ oxidoreductase (rxn15510_c0), EC 1.1.1.35
   NAD + (2R)-3-hydroxy-2-methylpropanoate <=> H+ + NADH + (2S)-2-methyl-3-oxopropanoate  (cytosol)
   Genes: NZ_CP042582_1_2038860_2039690 or NZ_CP042582_1_3379405_3378527 or NZ_CP042582_1_4930486_4931340

Genes: NZ_CP042582_1_4710278_4709094, NZ_CP042582_1_4502391_4503671, NZ_CP042582_1_4973085_4971922, NZ_CP042582_1_2038860_2039690, NZ_CP042582_1_4930486_4931340, NZ_CP042582_1_5254700_5253717, NZ_CP042582_1_5863069_5863842, NZ_CP042582_1_3379405_3378527